Chromatin organisation > post-translational histone modification > histone arginine methylation
Sorghum bicolor, MapMan bin assignment (PLAZA 5.0)

Identifier: 12.3.4
Parent bin: Chromatin organisation > post-translational histone modification
Child terms with annotated genes: Chromatin organisation > post-translational histone modification > histone arginine methylation > histone methylase (PRMT1) (1); Chromatin organisation > post-translational histone modification > histone arginine methylation > histone methylase (PRMT4) (1); Chromatin organisation > post-translational histone modification > histone arginine methylation > TDRD3-TOP3B methyl-arginine reader complex (2)

Chromatin organisation > post-translational histone modification > histone arginine methylation > histone methylase (PRMT1) (1):
LOC8055563

Chromatin organisation > post-translational histone modification > histone arginine methylation > histone methylase (PRMT4) (1):
- LOC8078531 (probable histone-arginine methyltransferase CARM1)

Chromatin organisation > post-translational histone modification > histone arginine methylation > TDRD3-TOP3B methyl-arginine reader complex (2):
LOC8056527, LOC8057257
